Cytoskeleton organisation > microtubular network > microtubule dynamics > microtubule (MT) plus-end-tracking > MT plus-end-tracking protein (GPT)
Oryza alta, MapMan bin assignment (PLAZA 5.0)

Identifier: 20.1.5.1.2
Parent bin: Cytoskeleton organisation > microtubular network > microtubule dynamics > microtubule (MT) plus-end-tracking

Genes assigned to this bin (1):
- GWHGAZTO081557
